7,8-dihydroneopterin triphosphate biosynthesis in Xenorhabdus vietnamensis

Class: Cofactor biosynthesis. Proteins placed by automatic annotation (unreviewed entries).

Sub-pathway: 7,8-dihydroneopterin triphosphate from GTP
Step 1 of 1: GTP cyclohydrolase I (EC 3.5.4.16). Genes: folE (Xvie_01876, A0A1Y2SEN2)
  GTP + H2O = 7,8-dihydroneopterin 3'-triphosphate + formate + H(+) [RHEA:17473]
